Pathway: Amino sugar and nucleotide sugar metabolism - Haloquadratum walsbyi C23
KEGG pathway hwc00520
Organism: Haloquadratum walsbyi C23 (Prokaryotes > Archaea > Methanobacteriota > Haloquadratum)
Projected from a reference pathway through KEGG orthologs, so not all of it need apply to this organism.
Class: Metabolism > Carbohydrate metabolism

## UDP-GlcNAc biosynthesis, prokaryotes, Fru-6P => UDP-GlcNAc (module M00909, partly present)
1) D-Fructose 6-phosphate => D-Glucosamine 6-phosphate. L-Glutamine + D-Fructose 6-phosphate <=> L-Glutamate + D-Glucosamine 6-phosphate (R00768, EC 2.6.1.16). Catalysed by glutamine---fructose-6-phosphate transaminase (isomerizing): glmS (Hqrw_3502).
2) D-Glucosamine 6-phosphate <=> alpha-D-Glucosamine 1-phosphate. Reaction R02060. No gene is listed for this step.
3) alpha-D-Glucosamine 1-phosphate => N-Acetyl-alpha-D-glucosamine 1-phosphate. Acetyl-CoA + alpha-D-Glucosamine 1-phosphate <=> CoA + N-Acetyl-alpha-D-glucosamine 1-phosphate (R05332, EC 2.3.1.157). Catalysed by UDP-N-acetylglucosamine diphosphorylase / glucose-1-phosphate thymidylyltransferase / UDP-N-acetylgalactosamine diphosphorylase / glucosamine-1-phosphate N-acetyltransferase / galactosamine-1-phosphate N-acetyltransferase: graD4 (Hqrw_3506).
4) N-Acetyl-alpha-D-glucosamine 1-phosphate => UDP-N-acetyl-alpha-D-glucosamine. UTP + N-Acetyl-alpha-D-glucosamine 1-phosphate <=> Diphosphate + UDP-N-acetyl-alpha-D-glucosamine (R00416, EC 2.7.7.23). Catalysed by UDP-N-acetylglucosamine diphosphorylase / glucose-1-phosphate thymidylyltransferase / UDP-N-acetylgalactosamine diphosphorylase / glucosamine-1-phosphate N-acetyltransferase / galactosamine-1-phosphate N-acetyltransferase: graD4.

## UDP-GalNAc biosynthesis, Fru-6P => UDP-GalNAc (module M01002, partly present)
1) D-Fructose 6-phosphate => D-Glucosamine 6-phosphate. Reaction R00768 (glmS), as in step 1 of module M00909.
2) D-Glucosamine 6-phosphate <=> D-Galactosamine 6-phosphate. Reaction R12220. No gene is listed for this step.
3) D-Galactosamine 6-phosphate <=> alpha-D-Galactosamine 1-phosphate. Reaction R12221. No gene is listed for this step.
4) alpha-D-Galactosamine 1-phosphate => N-Acetyl-alpha-D-galactosamine 1-phosphate. Acetyl-CoA + alpha-D-Galactosamine 1-phosphate <=> CoA + N-Acetyl-alpha-D-galactosamine 1-phosphate (R12242, EC 2.3.1.276). Catalysed by UDP-N-acetylglucosamine diphosphorylase / glucose-1-phosphate thymidylyltransferase / UDP-N-acetylgalactosamine diphosphorylase / glucosamine-1-phosphate N-acetyltransferase / galactosamine-1-phosphate N-acetyltransferase: graD4.
5) N-Acetyl-alpha-D-galactosamine 1-phosphate <=> UDP-N-acetyl-D-galactosamine. UTP + N-Acetyl-alpha-D-galactosamine 1-phosphate <=> Diphosphate + UDP-N-acetyl-D-galactosamine (R10183, EC 2.7.7.83). Catalysed by UDP-N-acetylglucosamine diphosphorylase / glucose-1-phosphate thymidylyltransferase / UDP-N-acetylgalactosamine diphosphorylase / glucosamine-1-phosphate N-acetyltransferase / galactosamine-1-phosphate N-acetyltransferase: graD4.

## UDP-Glc biosynthesis, Glc => UDP-Glc (module M00549, partly present)
1) alpha-D-Glucose => alpha-D-Glucose 6-phosphate. ATP + alpha-D-Glucose <=> ADP + alpha-D-Glucose 6-phosphate (R01786, EC 2.7.1.2). Catalysed by glucokinase: glcK (Hqrw_3642).
2) alpha-D-Glucose 6-phosphate <=> D-Glucose 1-phosphate. D-Glucose 1-phosphate <=> alpha-D-Glucose 6-phosphate (R00959, EC 5.4.2.2). Catalysed by phosphomannomutase / phosphoglucomutase: pmm1 (Hqrw_1027).
3) D-Glucose 1-phosphate <=> UDP-glucose. Reaction R00289. No gene is listed for this step.

## GDP-Man biosynthesis, Man => GDP-Man (module M01015, partly present)
1) D-Mannose => D-Mannose 6-phosphate. Reaction R01326. No gene is listed for this step.
2) D-Mannose 6-phosphate <=> D-Mannose 1-phosphate (R01818, EC 5.4.2.8). Catalysed by phosphomannomutase / phosphoglucomutase: pmm1.
3) D-Mannose 1-phosphate <=> GDP-mannose. GTP + D-Mannose 1-phosphate <=> Diphosphate + GDP-mannose (R00885, EC 2.7.7.13). Catalysed by mannose-1-phosphate guanylyltransferase: manC (Hqrw_3821).

## Further reactions
UDP-glucose => UDP-glucuronate. UDP-glucose + H2O + 2 NAD+ <=> UDP-glucuronate + 2 NADH + 2 H+ (R00286, EC 1.1.1.22). Catalysed by UDPglucose 6-dehydrogenase: aglM (Hqrw_3012).
UDP-glucose <=> UDP-alpha-D-galactose (R00291, EC 5.1.3.2). Catalysed by UDP-glucose 4-epimerase: Hqrw_2790, Hqrw_2978.
alpha-D-Glucose 6-phosphate <=> beta-D-Fructose 6-phosphate (R02740, EC 5.3.1.9). Catalysed by glucose-6-phosphate isomerase: pgi (Hqrw_3634).
alpha-D-Glucose 6-phosphate <=> D-Fructose 6-phosphate (R13199, EC 5.3.1.9). Catalysed by glucose-6-phosphate isomerase: pgi.
D-Glucose 1-phosphate => dTDP-glucose. dTTP + D-Glucose 1-phosphate <=> Diphosphate + dTDP-glucose (R02328, EC 2.7.7.24). Catalysed by UDP-N-acetylglucosamine diphosphorylase / glucose-1-phosphate thymidylyltransferase / UDP-N-acetylgalactosamine diphosphorylase / glucosamine-1-phosphate N-acetyltransferase / galactosamine-1-phosphate N-acetyltransferase: graD4.
UDP-glucose => UDP-6-sulfoquinovose. UDP-glucose + Sulfite <=> UDP-6-sulfoquinovose + H2O (R05775, EC 3.13.1.1). Catalysed by UDP-sulfoquinovose synthase: sqdB (Hqrw_3496).
D-Fructose => D-Fructose 6-phosphate. ATP + D-Fructose <=> ADP + D-Fructose 6-phosphate (R00760, EC 2.7.1.4). Catalysed by fructokinase: Hqrw_3584.

## Other genes on the map
Hqrw_3373: glycosyltransferase, type 28 [K15897; EC 3.6.1.57]

## Compounds on the reference map, across all species
UDP-glucose; D-Glucose; UDP-N-acetyl-alpha-D-glucosamine; UDP-alpha-D-galactose; D-Fructose 6-phosphate; D-Fructose; GDP-mannose; D-Glucose 1-phosphate; CMP-N-acetylneuraminate; N-Acetyl-D-glucosamine; D-Mannose; UDP-glucuronate; D-Xylose; UDP-D-xylose; D-Glucuronate; UDP-N-acetyl-D-galactosamine; D-Arabinose; L-Arabinose; alpha-D-Glucose; N-Acetylneuraminate; D-Mannose 6-phosphate; GDP-L-fucose; D-Glucosamine; D-Galacturonate; D-Glucosamine 6-phosphate; N-Acetyl-D-glucosamine 6-phosphate; GDP-glucose; alpha-D-Galactose 1-phosphate; Chitin; ADP-glucose; CDP-glucose; UDP-D-galacturonate; D-Mannose 1-phosphate; N-Acetyl-D-mannosamine; alpha-D-Glucose 6-phosphate; Pectin; Chitosan; UDP-L-arabinose; GDP-D-mannuronate; alpha-D-Galactose; Ferricytochrome b5; Ferrocytochrome b5; L-Fucose; UDP-N-acetylmuramate; N-Acetyl-D-galactosamine; UDP-N-acetyl-D-mannosamine; CDP-4-dehydro-6-deoxy-D-glucose; GDP-4-dehydro-6-deoxy-D-mannose; UDP-apiose; Chitobiose; CDP-abequose; UDP-L-rhamnose; GDP-L-galactose; 1,4-beta-D-Xylan; Arabinan; N-Acetylmuramate; GDP-6-deoxy-D-talose; L-Fucose 1-phosphate; GDP-6-deoxy-D-mannose; N-Glycoloyl-neuraminate; CDP-3,6-dideoxy-D-glucose; CDP-3,6-dideoxy-D-mannose; CMP-N-glycoloylneuraminate; UDP-alpha-D-galactofuranose; beta-L-Arabinose 1-phosphate; 1-Phospho-alpha-D-galacturonate; UDP-4-dehydro-6-deoxy-D-glucose; N-Acetyl-D-mannosamine 6-phosphate; CDP-4-dehydro-3,6-dideoxy-D-glucose; N-Acetyl-alpha-D-glucosamine 1-phosphate; UDP-N-acetyl-2-amino-2-deoxy-D-glucuronate; UDP-2-acetamido-4-dehydro-2,6-dideoxyglucose; UDP-2-acetamido-4-amino-2,4,6-trideoxy-alpha-D-glucose; UDP-N-acetyl-3-(1-carboxyvinyl)-D-glucosamine; D-Glucuronate 1-phosphate; D-Glucosaminide; alpha-D-Glucosamine 1-phosphate; UDP-N-acetyl-D-mannosaminouronate; N-Acetylneuraminate 9-phosphate; D-Galactosamine 6-phosphate; UDP-6-sulfoquinovose; UDP-N-acetyl-D-galactosaminuronic acid; GDP-L-gulose; UDP-L-Ara4N; UDP-L-Ara4FN; UDP-L-Ara4O; Undecaprenyl phosphate alpha-L-Ara4FN; Undecaprenyl phosphate alpha-L-Ara4N; alpha-D-Arabinopyranose 1-phosphate; N-Acetylmuramic acid 6-phosphate; GDP-D-arabinopyranose; CDP-4-dehydro-3,6-dideoxy-D-glucose epimer; CDP-ascarylose; UDP-4-keto-rhamnose; N-Acetyl-alpha-D-galactosamine 1-phosphate; UDP-L-arabinofuranose; UDP-2,3-diacetamido-2,3-dideoxy-alpha-D-glucuronate; UDP-2,3-diacetamido-2,3-dideoxy-alpha-D-mannuronate; 1,6-Anhydro-N-acetyl-beta-muramate; UDP-2-acetamido-2,6-dideoxy-beta-L-arabino-hexos-4-ulose; UDP-4-amino-4,6-dideoxy-N-acetyl-beta-L-altrosamine; UDP-2,4-bis(acetamido)-2,4,6-trideoxy-beta-L-altropyranose; 2,4-Bis(acetamido)-2,4,6-trideoxy-beta-L-altropyranose; Pseudaminic acid; CMP-pseudaminic acid; UDP-N,N'-diacetylbacillosamine; UDP-2-acetamido-3-amino-2,3-dideoxy-alpha-D-glucuronate; UDP-2-acetamido-2-deoxy-alpha-D-ribo-hex-3-uluronate; N,N'-Diacetyllegionaminate; CMP-N,N'-diacetyllegionaminate; 2,4-Diacetamido-2,4,6-trideoxy-D-mannopyranose; GDP-4-amino-4,6-dideoxy-alpha-D-mannose; GDP-4-acetamido-4,6-dideoxy-alpha-D-mannose; 3-Deoxy-D-glycero-D-galacto-non-2-ulopyranosonate; N-Acetylmuramic acid alpha-1-phosphate; 3-Deoxy-D-glycero-D-galacto-non-2-ulopyranosonate 9-phosphate; CMP-3-deoxy-D-glycero-D-galacto-non-2-ulopyranosonate; alpha-D-Galactosamine 1-phosphate; UDP-N-acetyl-alpha-D-xylosamine

## Related pathways
Glycolysis / Gluconeogenesis; Pentose and glucuronate interconversions; Fructose and mannose metabolism; Galactose metabolism; Ascorbate and aldarate metabolism; Starch and sucrose metabolism
